One subsystem of EMBL GEMs Methyloglobulus morosus KoM1, a genome-scale metabolic model of Methyloglobulus morosus KoM1: 9 reactions and 14 genes.
The model file names no subsystems; reactions are grouped by the subsystem or pathway that their identifiers have in BiGG, VMH, KEGG or MetaCyc, so a group may be only a fragment of its pathway.

reaction | equation | compartment | EC | gene rule | PMID
Agmatine deaminase | Agmatine + H2O → H+ + Ammonium + N-Carbamoylputrescine | cytosol | 3.5.3.12 | WP_023493771.1 | -
N-carbamoylputrescine amidohydrolase | 2 H+ + 2 H2O + N-Carbamoylputrescine → Bicarbonate + Ammonium + Putrescine | cytosol | - | WP_023494964.1 | -
GLYCL 2 | CO2 + 5,10-Methylenetetrahydrofolate + NADH + Ammonium → Glycine + NAD+ + 5,6,7,8-Tetrahydrofolate | cytosol | 2.1.2.10 | WP_036306481.1 | -
Carboxylic acid dissociation | CO2 + H2O ⇌ Carbonic acid | cytosol | - | WP_023496096.1 | -
Ferredoxin-nitrate reductase | 2 H+ + Nitrate + 2 Reduced ferredoxin → H2O + Nitrite + 2 Oxidized ferredoxin | cytosol | 1.7.7.2 | WP_023495976.1 | -
NADH:flavorubredoxin oxidoreductase | H+ + NADH + 2 Nitric oxide → H2O + Nitrous oxide + NAD+ | cytosol | 1.7.1.14 | WP_023496416.1 and WP_023496417.1 | -
Nitrous oxide reductase (nadh) | H+ + Nitrous oxide + NADH → H2O + NAD+ + Nitrogen | cytosol | 1.7.99.6 | - | -
Nitrogenase | 16 ATP + 16 H2O + 4 Ferredoxin (reduced form 4:2) + Nitrogen → 16 ADP + 6 H+ + H2 + 2 Ammonium + 16 Phosphate + 4 Ferredoxin (oxidized form 4:2) | cytosol | - | WP_023493509.1 and WP_023493535.1 and WP_023493536.1 and WP_023493537.1 and WP_023493538.1 and WP_023493542.1 and WP_023493545.1 | -
Nitrite Reductase (Menaquinole-8, periplasm) | 3 Menaquinol 8 [cytosol] + 2 H+ [periplasm] + Nitrite [periplasm] → 3 Menaquinone 8 [cytosol] + 2 H2O [periplasm] + Ammonium [periplasm] | several | - | - | -

Subsystem: Nitrogen metabolism